A KEGG organism pathway
Organism: Candidatus Phycorickettsia trachydisci (Prokaryotes > Bacteria > Alphaproteobacteria > Phycorickettsia)
Projected from a reference pathway through KEGG orthologs, so not all of it need apply to this organism.

[Reactions]
- Ubiquinone + NADH + H+ => Ubiquinol + NAD+. Ubiquinone + NADH + H+ + 4 H+ <=> Ubiquinol + NAD+ + 4 H+ (R11945, EC 7.1.1.2). Catalysed by NADH-quinone oxidoreductase subunit A: phytr_3720; NADH-quinone oxidoreductase subunit C: phytr_3700.

[Other genes on the map]
- phytr_3710: NADH-quinone oxidoreductase subunit

Name of this pathway: Oxidative phosphorylation - Candidatus Phycorickettsia trachydisci
KEGG pathway ptc00190
Class: Metabolism > Energy metabolism

[Modules complete in this genome]
- NADH:quinone oxidoreductase, prokaryotes (M00144)
- Succinate dehydrogenase, prokaryotes (M00149)
- F-type ATPase, prokaryotes and chloroplasts (M00157)
